Pathway: Pentose phosphate pathway - Limnobaculum parvum
KEGG pathway lpv00030
Organism: Limnobaculum parvum (Prokaryotes > Bacteria > Enterobacteria > Limnobaculum)
Derived from the reference map by orthology, which does not show that the pathway is active here.
Class: Metabolism > Carbohydrate metabolism

The pentose phosphate pathway is a process of glucose turnover that produces NADPH as reducing equivalents and pentoses as essential parts of nucleotides. There are two different phases in the pathway. One is irreversible oxidative phase in which glucose-6P is converted to ribulose-5P by oxidative decarboxylation, and NADPH is generated. The other is reversible non-oxidative phase in which phosphorylated sugars are interconverted to generate xylulose-5P, ribulose-5P, and ribose-5P. Phosphoribosyl pyrophosphate (PRPP) formed from ribose-5P is an activated compound used in the biosynthesis of histidine and purine/pyrimidine nucleotides. This pathway map also shows the Entner-Doudoroff pathway where 6-P-gluconate is dehydrated and then cleaved into pyruvate and glyceraldehyde-3P.

## Pentose phosphate pathway (Pentose phosphate cycle) (module M00004, complete in this genome)
(1) beta-D-Glucose 6-phosphate => D-Glucono-1,5-lactone 6-phosphate. beta-D-Glucose 6-phosphate + NADP+ <=> D-Glucono-1,5-lactone 6-phosphate + NADPH + H+ (R02736, EC 1.1.1.363, 1.1.1.49). Catalysed by glucose-6-phosphate 1-dehydrogenase: zwf (HYN51_02115). Alternatively: beta-D-Glucose 6-phosphate + NAD+ <=> D-Glucono-1,5-lactone 6-phosphate + NADH + H+ (R10907, EC 1.1.1.363). Catalysed by glucose-6-phosphate 1-dehydrogenase: zwf.
(2) D-Glucono-1,5-lactone 6-phosphate => 6-Phospho-D-gluconate. D-Glucono-1,5-lactone 6-phosphate + H2O <=> 6-Phospho-D-gluconate (R02035, EC 3.1.1.31). Catalysed by 6-phosphogluconolactonase: pgl (HYN51_02110).
(3) 6-Phospho-D-gluconate => D-Ribulose 5-phosphate. 6-Phospho-D-gluconate + NADP+ <=> D-Ribulose 5-phosphate + CO2 + NADPH + H+ (R01528, EC 1.1.1.44). Catalysed by 6-phosphogluconate dehydrogenase: HYN51_15795. Alternatively: 6-Phospho-D-gluconate + NAD+ <=> D-Ribulose 5-phosphate + CO2 + NADH + H+ (R10221, EC 1.1.1.343). Catalysed by 6-phosphogluconate dehydrogenase: HYN51_15795.
(4) D-Ribulose 5-phosphate <=> D-Xylulose 5-phosphate (R01529, EC 5.1.3.1). Catalysed by ribulose-phosphate 3-epimerase: HYN51_08335.
(5) From the product of step 3: D-Ribulose 5-phosphate <=> D-Ribose 5-phosphate. D-Ribose 5-phosphate <=> D-Ribulose 5-phosphate (R01056, EC 5.3.1.6). Catalysed by ribose 5-phosphate isomerase A: HYN51_12850.
(6) D-Ribose 5-phosphate + D-Xylulose 5-phosphate <=> Sedoheptulose 7-phosphate + D-Glyceraldehyde 3-phosphate. Sedoheptulose 7-phosphate + D-Glyceraldehyde 3-phosphate <=> D-Ribose 5-phosphate + D-Xylulose 5-phosphate (R01641, EC 2.2.1.1). Catalysed by transketolase: tkt (HYN51_12820), tkt (HYN51_07090).
(7) Sedoheptulose 7-phosphate + D-Glyceraldehyde 3-phosphate <=> D-Erythrose 4-phosphate + D-Fructose 6-phosphate (R08575, EC 2.2.1.2). Catalysed by transaldolase: tal (HYN51_05945).
(8) D-Erythrose 4-phosphate + D-Xylulose 5-phosphate <=> D-Fructose 6-phosphate + D-Glyceraldehyde 3-phosphate. D-Fructose 6-phosphate + D-Glyceraldehyde 3-phosphate <=> D-Erythrose 4-phosphate + D-Xylulose 5-phosphate (R01067, EC 2.2.1.1). Catalysed by transketolase: tkt.
(9) D-Fructose 6-phosphate <=> alpha-D-Glucose 6-phosphate. alpha-D-Glucose 6-phosphate <=> D-Fructose 6-phosphate (R13199, EC 5.3.1.9). Catalysed by glucose-6-phosphate isomerase: HYN51_07865.
(10) alpha-D-Glucose 6-phosphate <=> beta-D-Glucose 6-phosphate (R02739, EC 5.3.1.9). Catalysed by glucose-6-phosphate isomerase: HYN51_07865.

## Entner-Doudoroff pathway, glucose-6P => glyceraldehyde-3P + pyruvate (module M00008, complete in this genome)
(1) beta-D-Glucose 6-phosphate => D-Glucono-1,5-lactone 6-phosphate. Reaction R02736 (zwf), as in step 1 of module M00004.
(2) D-Glucono-1,5-lactone 6-phosphate => 6-Phospho-D-gluconate. Reaction R02035 (pgl), as in step 2 of module M00004.
(3) 6-Phospho-D-gluconate => 2-Dehydro-3-deoxy-6-phospho-D-gluconate. 6-Phospho-D-gluconate <=> 2-Dehydro-3-deoxy-6-phospho-D-gluconate + H2O (R02036, EC 4.2.1.12). Catalysed by phosphogluconate dehydratase: HYN51_09545.
(4) 2-Dehydro-3-deoxy-6-phospho-D-gluconate <=> D-Glyceraldehyde 3-phosphate + Pyruvate (R05605, EC 4.1.2.14). Catalysed by 2-dehydro-3-deoxyphosphogluconate aldolase / (4S)-4-hydroxy-2-oxoglutarate aldolase: HYN51_02105.

## Formaldehyde assimilation, ribulose monophosphate pathway (module M00345, partly present)
(1) D-Ribulose 5-phosphate + Formaldehyde <=> D-arabino-Hex-3-ulose 6-phosphate. Reaction R05338. No gene is listed for this step.
(2) D-arabino-Hex-3-ulose 6-phosphate <=> D-Fructose 6-phosphate. Reaction R05339. No gene is listed for this step.
(3) D-Fructose 6-phosphate => D-Fructose 1,6-bisphosphate. ATP + D-Fructose 6-phosphate <=> ADP + D-Fructose 1,6-bisphosphate (R00756, EC 2.7.1.11). Catalysed by 6-phosphofructokinase 1: pfkA (HYN51_08915).
(4) D-Fructose 1,6-bisphosphate <=> D-Glyceraldehyde 3-phosphate. D-Fructose 1,6-bisphosphate <=> Glycerone phosphate + D-Glyceraldehyde 3-phosphate (R01068, EC 4.1.2.13). Catalysed by fructose-bisphosphate aldolase, class II: HYN51_12830.

## Further reactions
* D-Ribose 5-phosphate <=> 5-Phospho-alpha-D-ribose 1-diphosphate. ATP + D-Ribose 5-phosphate <=> AMP + 5-Phospho-alpha-D-ribose 1-diphosphate (R01049, EC 2.7.6.1). Catalysed by ribose-phosphate pyrophosphokinase: HYN51_02480.
* 2-Dehydro-3-deoxy-D-gluconate => 2-Dehydro-3-deoxy-6-phospho-D-gluconate. ATP + 2-Dehydro-3-deoxy-D-gluconate <=> ADP + 2-Dehydro-3-deoxy-6-phospho-D-gluconate (R01541, EC 2.7.1.45). Catalysed by 2-dehydro-3-deoxygluconokinase: HYN51_08835.
* D-Fructose 1,6-bisphosphate => D-Fructose 6-phosphate. D-Fructose 1,6-bisphosphate + H2O <=> D-Fructose 6-phosphate + Orthophosphate (R00762, EC 3.1.3.11). Catalysed by fructose-1,6-bisphosphatase II: glpX (HYN51_10910); fructose-1,6-bisphosphatase I: HYN51_12070.
* alpha-D-Glucose 6-phosphate <=> beta-D-Fructose 6-phosphate (R02740, EC 5.3.1.9). Catalysed by glucose-6-phosphate isomerase: HYN51_07865.
* D-Gluconic acid => 6-Phospho-D-gluconate. ATP + D-Gluconic acid <=> ADP + 6-Phospho-D-gluconate (R01737, EC 2.7.1.12). Catalysed by gluconokinase: idnK (HYN51_09555).
* D-Gluconic acid <=> 2-Keto-D-gluconic acid. D-Gluconic acid + NADP+ <=> 2-Keto-D-gluconic acid + NADPH + H+ (R01739, EC 1.1.1.215). Catalysed by glyoxylate/hydroxypyruvate/2-ketogluconate reductase: HYN51_10560.
* D-Gluconic acid => 2-Keto-D-gluconic acid. D-Gluconic acid + FAD <=> 2-Keto-D-gluconic acid + FADH2 (R01741, EC 1.1.99.3). Catalysed by gluconate 2-dehydrogenase alpha chain: HYN51_09090; gluconate 2-dehydrogenase gamma chain: HYN51_09095.
* D-Ribose <=> D-Ribose 5-phosphate. ATP + D-Ribose <=> ADP + D-Ribose 5-phosphate (R01051, EC 2.7.1.15). Catalysed by ribokinase: HYN51_11775.
* alpha-D-Ribose 1-phosphate <=> D-Ribose 5-phosphate (R01057, EC 5.4.2.2, 5.4.2.7). Catalysed by phosphoglucomutase: HYN51_03315; phosphopentomutase: HYN51_07005, deoB (HYN51_09345).
* 2-Deoxy-D-ribose 1-phosphate <=> 2-Deoxy-D-ribose 5-phosphate (R02749, EC 5.4.2.7). Catalysed by phosphopentomutase: HYN51_07005, deoB.
* 2-Deoxy-D-ribose 5-phosphate <=> D-Glyceraldehyde 3-phosphate. 2-Deoxy-D-ribose 5-phosphate <=> D-Glyceraldehyde 3-phosphate + Acetaldehyde (R01066, EC 4.1.2.4). Catalysed by deoxyribose-phosphate aldolase: HYN51_03065, HYN51_09355.
* Deoxyribose <=> 2-Deoxy-D-ribose 5-phosphate. 2-Deoxy-D-ribose 5-phosphate + ADP <=> Deoxyribose + ATP (R02750, EC 2.7.1.15). Catalysed by ribokinase: HYN51_11775.

## Compounds on the reference map, across all species
Pyruvate; D-Glucose; D-Fructose 6-phosphate; D-Ribose 5-phosphate; D-Glyceraldehyde 3-phosphate; 5-Phospho-alpha-D-ribose 1-diphosphate; D-Ribose; 3-Phospho-D-glycerate; D-Glucono-1,5-lactone; D-Ribulose 5-phosphate; 2-Dehydro-3-deoxy-D-gluconate; beta-D-Glucose; D-Xylulose 5-phosphate; D-Gluconic acid; D-Glycerate; D-Erythrose 4-phosphate; 6-Phospho-D-gluconate; D-Fructose 1,6-bisphosphate; D-Glyceraldehyde; alpha-D-Ribose 1-phosphate; 2-Phospho-D-glycerate; alpha-D-Glucose 6-phosphate; 2-Deoxy-D-ribose 1-phosphate; 2-Deoxy-D-ribose 5-phosphate; D-Ribose 1,5-bisphosphate; beta-D-Glucose 6-phosphate; D-Ribulose 1,5-bisphosphate; 6-Phospho-2-dehydro-D-gluconate; D-Glucono-1,5-lactone 6-phosphate; Deoxyribose; Sedoheptulose; 2-Amino-2-deoxy-D-gluconate; 2-Dehydro-3-deoxy-6-phospho-D-gluconate; Sedoheptulose 7-phosphate; D-arabino-Hex-3-ulose 6-phosphate; 2-Keto-D-gluconic acid; D-Glucosaminate-6-phosphate

## Modules complete in this genome
* Glucuronate degradation, glucuronate => pyruvate + glyceraldehyde-3P (M00061)
* Pentose phosphate pathway (Pentose phosphate cycle) (M00004)
* PRPP biosynthesis, ribose-5P => PRPP (M00005)
* Pentose phosphate pathway, oxidative phase, glucose-6P => ribulose-5P (M00006)
* Pentose phosphate pathway, non-oxidative phase, fructose-6P => ribose-5P (M00007)
* Entner-Doudoroff pathway, glucose-6P => glyceraldehyde-3P + pyruvate (M00008)

## Related pathways
* Glycolysis / Gluconeogenesis; Pentose and glucuronate interconversions; Galactose metabolism; Purine metabolism; Pyrimidine metabolism; Histidine metabolism; Glyoxylate and dicarboxylate metabolism; Vitamin B6 metabolism
